One subsystem of Gut microbiome atlas model msp_1399, a genome-scale metabolic model of unclassified Clostridiales 6 (metagenomic species pangenome msp_1399): 35 reactions.
The model file names no subsystems; reactions are grouped by the subsystem or pathway that their identifiers have in BiGG, VMH, KEGG or MetaCyc, so a group may be only a fragment of its pathway.

reaction | equation | compartment | EC | gene rule | PMID
Cytidine-5'-monophosphate phosphohydrolase | H2O + CMP => Phosphate + H+ + Cytidine | cytosol | 3.1.3.5, 3.1.3.5 | - | -
ATP:cytidine 5'-phosphotransferase | ATP + Cytidine => ADP + CMP | cytosol | 2.7.1.48 | - | -
UTP:cytidine 5'-phosphotransferase | UTP + Cytidine => UDP + CMP | cytosol | 2.7.1.48 | - | -
GTP:cytidine 5'-phosphotransferase | GTP + Cytidine => GDP + CMP | cytosol | 2.7.1.48 | - | -
ITP:cytidine 5'-phosphotransferase | ITP + Cytidine => CMP + IDP | cytosol | 2.7.1.48 | - | -
Cytidine aminohydrolase | H2O + H+ + Cytidine => NH3 + Uridine | cytosol | 3.5.4.5 | - | -
ATP:uridine 5'-phosphotransferase | ATP + Uridine => ADP + UMP | cytosol | 2.7.1.48 | - | -
ATP:nucleoside-phosphate phosphotransferase | ATP + UMP <=> ADP + UDP | cytosol | 2.7.4.4, 2.7.4.14, 2.7.4.22, 2.7.4.- | - | -
Uridine 5'-monophosphate phosphohydrolase | H2O + UMP => Phosphate + H+ + Uridine | cytosol | 3.1.3.5, 3.1.3.5 | - | -
UTP:uridine 5'-phosphotransferase | UTP + Uridine => UDP + UMP | cytosol | 2.7.1.48 | - | -
GTP:uridine 5'-phosphotransferase | GTP + Uridine => GDP + UMP | cytosol | 2.7.1.48 | - | -
ITP:uridine 5'-phosphotransferase | ITP + Uridine => IDP + UMP | cytosol | 2.7.1.48 | - | -
dGTP:uridine 5'-phosphotransferase | dGTP + Uridine => UMP + dGDP | cytosol | 2.7.1.48 | - | -
dUTP:uridine 5'-phosphotransferase | Uridine + dUTP => UMP + dUDP | cytosol | 2.7.1.48 | - | -
ATP:dTMP phosphotransferase | ATP + dUMP <=> ADP + dUDP | cytosol | 2.7.4.4, 2.7.4.9 | - | -
dGTP:cytidine 5'-phosphotransferase | dGTP + Cytidine => CMP + dGDP | cytosol | 2.7.1.48 | - | -
dUTP:cytidine 5'-phosphotransferase | dUTP + Cytidine => CMP + dUDP | cytosol | 2.7.1.48 | - | -
ATP:CMP phosphotransferase | ATP + CMP <=> ADP + CDP | cytosol | 2.7.4.14 | - | -
UTP:ammonia ligase(ADP-forming) | ATP + NH3 + UTP <=> ADP + Phosphate + CTP + 2 H+ | cytosol | 6.3.4.2 | - | -
UTP:ammonia ligase(ADP-forming) | H2O + ATP + L-Glutamine + UTP => ADP + Phosphate + L-Glutamate + CTP + 2 H+ | cytosol | 6.3.4.2 | - | -
Carbon-dioxide:L-glutamine amido-ligase (ADP-forming, | H2O + 2 ATP + L-Glutamine + H2CO3 => 2 ADP + Phosphate + L-Glutamate + H+ + Carbamoylphosphate | cytosol | 6.3.5.5 | - | -
Carbamoyl-phosphate:L-aspartate carbamoyltransferase | L-Aspartate + Carbamoylphosphate => Phosphate + 2 H+ + N-Carbamoyl-L-aspartate | cytosol | 2.1.3.2 | - | -
(S)-Dihydroorotate amidohydrolase | H2O + S-Dihydroorotate <=> H+ + N-Carbamoyl-L-aspartate | cytosol | 3.5.2.3 | - | -
Cytosine aminohydrolase | H2O + H+ + Cytosine => NH3 + Uracil | cytosol | 3.5.4.1 | - | -
5-Methylcytosine aminohydrolase | H2O + H+ + 5-Methylcytosine => NH3 + Thymine | cytosol | 3.5.4.1 | - | -
ATP:dTMP phosphotransferase | ATP + dTMP <=> ADP + dTDP | cytosol | 2.7.4.12, 2.7.4.9 | - | -
Deoxycytidine aminohydrolase | H2O + H+ + Deoxycytidine => NH3 + Deoxyuridine | cytosol | 3.5.4.14, 3.5.4.5 | - | -
ATP:deoxyuridine 5'-phosphotransferase | ATP + Deoxyuridine => ADP + dUMP | cytosol | 2.7.1.21 | - | -
5'-nucleotidase (dUMP) | H2O + dUMP => Phosphate + H+ + Deoxyuridine | cytosol | 3.1.3.5, 3.1.3.5 | - | -
2',3'-Cyclic UMP 3'-nucleotidohydrolase | H2O + 2',3'-Cyclic UMP => 3'-UMP | cytosol | 3.1.4.16 | - | -
Uridine 3'-monophosphate phosphohydrolase | H2O + 3'-UMP => Phosphate + H+ + Uridine | cytosol | 3.1.3.6 | - | -
2',3'-Cyclic CMP 3'-nucleotidohydrolase | H2O + 2',3'-Cyclic CMP => 3'-CMP | cytosol | 3.1.4.16 | - | -
Cytidine 3'-phosphate phosphohydrolase | H2O + 3'-CMP => Phosphate + H+ + Cytidine | cytosol | 3.1.3.6 | - | -
Ribonucleotide reductase: UTP | UTP + trdrd => H2O + dUTP + trdox | cytosol | 1.17.4.2 | - | -
dUTP nucleotidohydrolase | H2O + dUTP => PPi + dUMP | cytosol | 3.6.1.19, 3.6.1.23 | - | -

Subsystem: Pyrimidine metabolism